Clusters of the STRING functional association network
Organism: Ligilactobacillus murinus

Integrase, catalytic domain, and Peptidase complex: CPQ89_07960, hslU, hslV, xerC, trmFO, CPQ89_09905
Mixed, incl. Asp/Glu racemase, and Nucleotide metabolism: CPQ89_05405, CPQ89_04675, CPQ89_06005, CPQ89_06010, CPQ89_06015, murI
Mixed, incl. Biosynthesis of amino acids, and Terpenoid backbone biosynthesis: metK, CPQ89_04260, CPQ89_04070, serC, CPQ89_10760, CPQ89_08980, CPQ89_08975, CPQ89_11140, CPQ89_00005, CPQ89_00010, CPQ89_00080, CPQ89_00085, CPQ89_00135, CPQ89_00775, CPQ89_01115, pepV, CPQ89_06455, CPQ89_06665, CPQ89_06865, CPQ89_07150, miaA, CPQ89_07160, CPQ89_07165, glnA, CPQ89_01725, CPQ89_03080, cysK, CPQ89_02745, GCA_001953785_01683, CPQ89_02720, CPQ89_02715, thrB, CPQ89_02690, CPQ89_02685, CPQ89_02680, asnB, CPQ89_07725, fni, CPQ89_07735, mvaD, mvk, CPQ89_07755, CPQ89_07760, CPQ89_07770, CPQ89_07780, CPQ89_07935, asd, dapB, dapA, CPQ89_08175, dapD, lysA, dapF, CPQ89_10070, luxS, CPQ89_09880, sdaAA, CPQ89_09460, CPQ89_09455, CPQ89_09450
Mixed, incl. Cysteine and methionine metabolism, and Diaminopimelate metabolic process: metK, CPQ89_04260, CPQ89_04070, serC, CPQ89_10760, CPQ89_08980, CPQ89_08975, CPQ89_11140, CPQ89_00005, CPQ89_00010, CPQ89_00080, CPQ89_00085, CPQ89_00135, CPQ89_00775, CPQ89_01115, pepV, CPQ89_06455, CPQ89_06665, CPQ89_06865, CPQ89_07150, miaA, CPQ89_07160, CPQ89_07165, glnA, CPQ89_01725, CPQ89_03080, cysK, CPQ89_02745, thrB, CPQ89_02690, CPQ89_02685, CPQ89_02680, CPQ89_07725, fni, CPQ89_07735, mvaD, mvk, CPQ89_07755, CPQ89_07760, CPQ89_07770, CPQ89_07780, CPQ89_07935, asd, dapB, dapA, CPQ89_08175, dapD, lysA, dapF, luxS, CPQ89_09880, sdaAA, CPQ89_09460, CPQ89_09455, CPQ89_09450
Mixed, incl. Cysteine and methionine metabolism, and Diaminopimelate metabolic process: metK, CPQ89_04260, CPQ89_04070, serC, CPQ89_10760, CPQ89_08980, CPQ89_08975, CPQ89_11140, CPQ89_00005, CPQ89_00010, CPQ89_00135, CPQ89_00775, CPQ89_01115, pepV, CPQ89_06455, CPQ89_06665, CPQ89_06865, CPQ89_01725, CPQ89_03080, cysK, CPQ89_02745, thrB, CPQ89_02690, CPQ89_02685, CPQ89_02680, CPQ89_07725, fni, CPQ89_07735, mvaD, mvk, CPQ89_07755, CPQ89_07760, CPQ89_07770, CPQ89_07780, CPQ89_07935, asd, dapB, dapA, CPQ89_08175, dapD, lysA, dapF, luxS, CPQ89_09880, sdaAA, CPQ89_09460, CPQ89_09455, CPQ89_09450
Cysteine and methionine metabolism, and Diaminopimelate metabolic process: metK, CPQ89_04260, CPQ89_04070, serC, CPQ89_08980, CPQ89_08975, CPQ89_11140, CPQ89_00005, CPQ89_00010, CPQ89_00135, CPQ89_00775, CPQ89_01115, pepV, CPQ89_06455, CPQ89_06665, CPQ89_01725, CPQ89_03080, cysK, CPQ89_02745, thrB, CPQ89_02690, CPQ89_02685, CPQ89_02680, CPQ89_07725, CPQ89_07935, asd, dapB, dapA, CPQ89_08175, dapD, lysA, dapF, luxS, CPQ89_09880, sdaAA, CPQ89_09460, CPQ89_09455, CPQ89_09450
Cysteine and methionine metabolism, and Lysine biosynthesis: metK, CPQ89_04260, CPQ89_04070, serC, CPQ89_00005, CPQ89_00010, CPQ89_00135, CPQ89_00775, pepV, CPQ89_06455, CPQ89_06665, CPQ89_01725, CPQ89_03080, cysK, CPQ89_02745, thrB, CPQ89_02690, CPQ89_02685, CPQ89_02680, CPQ89_07725, CPQ89_07935, asd, dapB, dapA, CPQ89_08175, dapD, lysA, dapF, luxS, CPQ89_09880, sdaAA
Amino-acid biosynthesis, and Ammonia-lyase activity: serC, CPQ89_03080, cysK, CPQ89_02745, thrB, CPQ89_02690, CPQ89_02685, CPQ89_02680, CPQ89_07935, asd, dapB, dapA, CPQ89_08175, dapD, lysA, dapF, CPQ89_09880, sdaAA
Mixed, incl. Cysteine biosynthesis, and Ammonia-lyase activity: CPQ89_03080, cysK, CPQ89_02745, thrB, CPQ89_02690, CPQ89_02685, CPQ89_09880, sdaAA
Lysine biosynthesis: dapB, dapA, dapD, lysA, dapF
Cysteine and methionine metabolism: metK, CPQ89_04260, CPQ89_04070, CPQ89_00005, CPQ89_00010, CPQ89_00135, CPQ89_00775, pepV, CPQ89_06455, CPQ89_06665, CPQ89_01725, CPQ89_07725, luxS
Aminotransferase class I and II, and Cysteine synthase activity: CPQ89_00005, CPQ89_00010, CPQ89_00775, pepV, CPQ89_07725
Methionine metabolic process, and Carbon-sulfur lyase activity: metK, CPQ89_04260, CPQ89_00135, CPQ89_06665, luxS
Mixed, incl. Methyltransferase domain, and Aminoacyl-tRNA editing domain: CPQ89_11140, CPQ89_01115, CPQ89_09460, CPQ89_09455, CPQ89_09450
Isoprenoid metabolic process: CPQ89_10760, CPQ89_06865, fni, CPQ89_07735, mvaD, mvk
Mixed, incl. Ammonia ligase activity, and MerR transcriptional regulator: CPQ89_07150, miaA, CPQ89_07160, CPQ89_07165, glnA
Alanine, aspartate and glutamate metabolism: GCA_001953785_01683, CPQ89_02720, CPQ89_02715, asnB, CPQ89_10070
Mixed, incl. Quinone metabolic process, and Lactate metabolic process: CPQ89_04115, menB, menE, CPQ89_04100, CPQ89_11015, cydB, cydD, cydC, CPQ89_10995, CPQ89_10990, CPQ89_10985, CPQ89_10980, CPQ89_10975, CPQ89_10970, acpS, CPQ89_10960, CPQ89_10955, GCA_001953785_00649, CPQ89_10945, CPQ89_10930, CPQ89_10925, CPQ89_00835
Prenyltransferase activity, and Cytochrome complex: CPQ89_11015, cydB, cydD, cydC, CPQ89_10995, CPQ89_10990, CPQ89_10985, CPQ89_00835
Mixed, incl. Lactate metabolic process, and PLP-binding barrel: CPQ89_10980, CPQ89_10975, CPQ89_10970, acpS, CPQ89_10960, CPQ89_10955, GCA_001953785_00649, CPQ89_10945, CPQ89_10930, CPQ89_10925
Mixed, incl. PLP-binding barrel, and Protein phosphopantetheinylation: acpS, CPQ89_10960, CPQ89_10955, GCA_001953785_00649, CPQ89_10945
Mixed, incl. Endoribonuclease activity, producing 5-phosphomonoesters, and Isoprene biosynthesis: CPQ89_10740, rnmV, rsmA, CPQ89_10725, ispE, CPQ89_09300, CPQ89_09285, CPQ89_09280, CPQ89_09275, CPQ89_09270
Isoprene biosynthesis, and rRNA processing: CPQ89_10740, rnmV, rsmA, CPQ89_10725, ispE
Mixed, incl. Ribonuclease H domain, and RmlC-like jelly roll fold: CPQ89_09300, CPQ89_09285, CPQ89_09280, CPQ89_09275, CPQ89_09270
Mostly uncharacterized, incl. Establishment of competence for transformation, and Creatinase, N-terminal: CPQ89_05505, CPQ89_05500, CPQ89_05495, CPQ89_05490, CPQ89_05480, CPQ89_05475, CPQ89_05470, CPQ89_05465, CPQ89_05460, CPQ89_05455, CPQ89_05450, CPQ89_05440, CPQ89_05435, ccpA, CPQ89_05425, CPQ89_00430, CPQ89_06730, CPQ89_06735, typA, CPQ89_06745, CPQ89_06760, CPQ89_06765, rsmD, coaD, CPQ89_06780, CPQ89_06785, CPQ89_06795
Mixed, incl. Establishment of competence for transformation, and Creatinase, N-terminal: CPQ89_05505, CPQ89_05500, CPQ89_05495, CPQ89_05490, CPQ89_05480, CPQ89_05475, CPQ89_05470, CPQ89_05465, CPQ89_05460, CPQ89_05455, CPQ89_05450, CPQ89_05440, CPQ89_05435, ccpA, CPQ89_05425, CPQ89_00430
Mixed, incl. Prokaryotic N-terminal methylation site, and Establishment of competence for transformation: CPQ89_05480, CPQ89_05475, CPQ89_05470, CPQ89_05465, CPQ89_05460, CPQ89_05455, CPQ89_05450, CPQ89_00430
Mostly uncharacterized, incl. Coenzyme A biosynthesis, and Polyol catabolic process: CPQ89_06730, CPQ89_06735, typA, CPQ89_06745, CPQ89_06760, CPQ89_06765, rsmD, coaD, CPQ89_06780, CPQ89_06785, CPQ89_06795
Mixed, incl. Coenzyme A biosynthesis, and Helix-hairpin-helix DNA-binding motif, class 1: CPQ89_06765, rsmD, coaD, CPQ89_06785, CPQ89_06795
rRNA-binding, and 50S ribosomal protein L30e-like: rplJ, rplA, gltX, CPQ89_08730, infA, rpmD, rplR, rplE, rplX, rplN, rpsQ, rpmC, rplP, rpsC, rplV, rpsS, rplW, rplC, rpsJ, rpsL
Large ribosomal subunit, and Structural constituent of ribosome: rplJ, rplA, CPQ89_08730, rpmD, rplR, rplE, rplX, rplN, rpsQ, rpmC, rplP, rplV, rplC
Phosphotransferase system (PTS), and Amino sugar metabolic process: glmM, ptsP, CPQ89_05010, nagA, nagA-2, agaS, CPQ89_04245, CPQ89_04240, CPQ89_04235, CPQ89_04230, CPQ89_04130, CPQ89_01745, CPQ89_01750, CPQ89_01755, manX, CPQ89_01765, CPQ89_01770, CPQ89_02055, CPQ89_02330, glmU, CPQ89_01450, GCA_001953785_00828, glmS, CPQ89_00600, mtlD, CPQ89_00610, CPQ89_00615, nagB, GCA_001953785_00927, GCA_001953785_00928, GCA_001953785_00929, GCA_001953785_00950, GCA_001953785_00951, GCA_001953785_00952, GCA_001953785_00953, GCA_001953785_00954, GCA_001953785_00955, GCA_001953785_00956, GCA_001953785_00957, GCA_001953785_00969, GCA_001953785_00970, nanE, CPQ89_01080, CPQ89_01085, CPQ89_05795, manA, CPQ89_01675, CPQ89_01680, CPQ89_01685, CPQ89_01710, GCA_001953785_01522, CPQ89_03520, CPQ89_03175, pfkB, CPQ89_03165, CPQ89_03045, CPQ89_07925
Phosphotransferase system (PTS), and Amino sugar metabolic process: glmM, ptsP, CPQ89_05010, nagA, nagA-2, agaS, CPQ89_04130, CPQ89_02055, CPQ89_02330, glmU, CPQ89_01450, GCA_001953785_00828, glmS, CPQ89_00600, mtlD, CPQ89_00610, CPQ89_00615, nagB, GCA_001953785_00927, GCA_001953785_00928, GCA_001953785_00929, GCA_001953785_00950, GCA_001953785_00951, GCA_001953785_00952, GCA_001953785_00953, GCA_001953785_00969, GCA_001953785_00970, nanE, CPQ89_01080, CPQ89_01085, CPQ89_05795, CPQ89_01675, CPQ89_01680, CPQ89_01685, CPQ89_01710, CPQ89_03175, pfkB, CPQ89_03165, CPQ89_03045, CPQ89_07925
Mixed, incl. Phosphotransferase system, EIIB, and Amino sugar metabolic process: glmM, ptsP, CPQ89_05010, nagA, nagA-2, agaS, CPQ89_04130, CPQ89_02055, CPQ89_02330, glmU, GCA_001953785_00828, glmS, nagB, GCA_001953785_00927, GCA_001953785_00928, GCA_001953785_00929, GCA_001953785_00969, GCA_001953785_00970, nanE, CPQ89_01080, CPQ89_01085, CPQ89_05795, CPQ89_01675, CPQ89_01680, CPQ89_01685, CPQ89_01710, CPQ89_03045
rRNA-binding: rplR, rplX, rplN, rpsQ, rpmC, rplP, rplV, rplC
Phosphotransferase system, EIIB, and Amino sugar metabolic process: ptsP, CPQ89_05010, nagA-2, CPQ89_04130, CPQ89_02055, CPQ89_02330, GCA_001953785_00828, GCA_001953785_00928, GCA_001953785_00969, GCA_001953785_00970, nanE, CPQ89_01080, CPQ89_01085, CPQ89_05795, CPQ89_01675, CPQ89_01680, CPQ89_01710, CPQ89_03045
Phosphotransferase system, EIIB, and PEP-utilising enzyme, mobile domain: ptsP, CPQ89_05010, CPQ89_04130, CPQ89_02055, CPQ89_02330, GCA_001953785_00928, GCA_001953785_00969, CPQ89_01080, CPQ89_01085, CPQ89_01675, CPQ89_01710
Phosphotransferase system, EIIB: ptsP, CPQ89_04130, CPQ89_02330, GCA_001953785_00928, CPQ89_01675, CPQ89_01710
N-acetylglucosamine metabolic process, and GlmS/AgaS, SIS domain 1: glmM, nagA, glmU, glmS, nagB
Phosphoenolpyruvate-dependent sugar phosphotransferase system, EIIA 2, and DeoR-type HTH domain: CPQ89_01450, CPQ89_00600, mtlD, CPQ89_00610, CPQ89_00615, GCA_001953785_00950, GCA_001953785_00951, GCA_001953785_00952, GCA_001953785_00953, CPQ89_03175, pfkB, CPQ89_03165, CPQ89_07925
